# Solute transport > primary active transport > V-type ATPase complex > peripheral V1 subcomplex > subunit G

Organism: Physcomitrium patens
Source: MapMan bin assignment (MapMan store resource 542)

Genes assigned to this bin (2):
- pp3c9_8730v3.1
- pp3c15_4630v3.1

Identifier: 24.1.1.2.7
Parent bin: Solute transport > primary active transport > V-type ATPase complex > peripheral V1 subcomplex
